Chorismate biosynthesis in Gramella jeungdoensis

Class: Metabolic intermediate biosynthesis. Proteins placed by automatic annotation (unreviewed entries).

Sub-pathway: chorismate from D-erythrose 4-phosphate and phosphoenolpyruvate
Step 3 of 7: 3-dehydroquinate dehydratase (EC 4.2.1.10). Genes: aroQ (E2488_01060, A0A4Y8AWT3)
  3-dehydroquinate = 3-dehydroshikimate + H2O [RHEA:21096]
Step 5 of 7: shikimate kinase (EC 2.7.1.71). Genes: aroK (E2488_01850, A0A4Y8AVR4)
  shikimate + ATP = 3-phosphoshikimate + ADP + H(+) [RHEA:13121]
Step 6 of 7: 3-phosphoshikimate 1-carboxyvinyltransferase (EC 2.5.1.19). Genes: aroA (E2488_11780, A0A4Y8AQ31)
  3-phosphoshikimate + phosphoenolpyruvate = 5-O-(1-carboxyvinyl)-3-phosphoshikimate + phosphate [RHEA:21256]
Step 7 of 7: chorismate synthase (EC 4.2.3.5). Genes: aroC (E2488_08680, A0A4Y8AUJ0)
  5-O-(1-carboxyvinyl)-3-phosphoshikimate = chorismate + phosphate [RHEA:21020]
